# Bacterial secretion system - Aliarcobacter butzleri RM4018
KEGG pathway abu03070
Organism: Aliarcobacter butzleri RM4018 (Prokaryotes > Bacteria > Campylobacterota > Aliarcobacter)
Projected from a reference pathway through KEGG orthologs, so not all of it need apply to this organism.
Class: Environmental Information Processing > Membrane transport

Genes
- gspD (Abu_1833): general secretion pathway protein D [K02453]
- ctsF (Abu_1644): general secretion pathway protein F [K02455]
- secA (Abu_1310): protein translocase, SecA subunit [K03070; EC 7.4.2.8]
- secD (Abu_0395): preprotein translocase subunit SecD [K03072]
- secE (Abu_1890): preprotein translocase subunit SecE [K03073]
- secF (Abu_0396): preprotein translocase subunit SecF [K03074]
- secG (Abu_2276): preprotein translocase subunit SecG [K03075]
- secY (Abu_0771): preprotein translocase subunit SecY [K03076]
- ffh (Abu_1974): signal recognition particle protein [K03106; EC 3.6.5.4]
- ftsY (Abu_0889): fused signal recognition particle receptor [K03110]
- Abu_1255: sec-independent protein translocase protein TatB [K03117]
- tatC (Abu_1256): sec-independent protein translocase protein TatC [K03118]
- yajC (Abu_0394): preprotein translocase subunit YajC [K03210]
- oxaA (Abu_1622): YidC/Oxa1 family membrane protein insertase [K03217]
